Alpha-ribazole biosynthesis in Paraplanobispora siamensis

Class: Nucleoside biosynthesis. Proteins placed by automatic annotation (unreviewed entries).

Sub-pathway: alpha-ribazole from 5,6-dimethylbenzimidazole
Step 1 of 2: nicotinate-nucleotide--dimethylbenzimidazole phosphoribosyltransferase (EC 2.4.2.21). Genes: cobT (Psi01_47110, A0A8J3WNN9)
  5,6-dimethylbenzimidazole + nicotinate beta-D-ribonucleotide = alpha-ribazole 5'-phosphate + nicotinate + H(+) [RHEA:11196]
